A KEGG organism pathway
Organism: Symphalangus syndactylus (siamang) (Eukaryotes > Animals > Mammals > Primates)
The steps and any description are KEGG's general ones. This genome's genes are matched to them by orthology.

[Interactions and regulation (reference wiring, genes placed by orthology)]
Key: -> activation, -| inhibition, => induced expression, =| repressed expression, --- binding, -+- dissociation, ..> indirect effect, -/- lost interaction, ... state change.
HIF1A => CD274
EGF -> EGFR
EGFR -> HRAS/KRAS/NRAS; PIK3CD group (PIK3CD, PIK3CB, PIK3CA, PIK3R2, PIK3R1, PIK3R3)
PIK3CD group -> Phosphatidylinositol-3,4,5-trisphosphate
Phosphatidylinositol-3,4,5-trisphosphate -> AKT3/AKT2/AKT1
AKT3/AKT2/AKT1 -> CHUK/IKBKB/IKBKG (phosphorylation)
AKT3/AKT2/AKT1 -> MTOR (indirect effect)
MTOR -> RPS6KB1/RPS6KB2 (phosphorylation)
CHUK/IKBKB/IKBKG phosphorylates NFKBIB/NFKBIA/NFKBIE
NFKBIB/NFKBIA/NFKBIE -+- NFKB1/RELA
NFKB1/RELA => CD274
HRAS/KRAS/NRAS -> RAF1
RAF1 -> MAP2K1/MAP2K2 (phosphorylation)
MAP2K1/MAP2K2 -> MAPK1/MAPK3 (phosphorylation)
MAPK1/MAPK3 -> FOS/JUN
FOS/JUN => CD274
ALK -> HRAS/KRAS/NRAS; PIK3CD group
PTEN/129463013 [PTEN] -/- Phosphatidylinositol-3,4,5-trisphosphate
IFNG -> IFNGR1/IFNGR2
IFNGR1/IFNGR2 -> HRAS/KRAS/NRAS; PIK3CD group; JAK1/JAK2
JAK1/JAK2 -> STAT1/STAT3 (phosphorylation)
STAT1/STAT3 => CD274
TLR2/TLR4/TLR9 -> the complex of MYD88 + TIRAP; the complex of TICAM1/129458821 [TRIF] + TICAM2
the complex of MYD88 + TIRAP -> TRAF6 (indirect effect)
TRAF6 -> MAP2K1/MAP2K2 (indirect effect)
MAPK1/MAPK3 -> NFATC1/NFATC2/NFATC3
NFATC1/NFATC2/NFATC3 => CD274
the complex of TICAM1/129458821 [TRIF] + TICAM2 -> CHUK/IKBKB/IKBKG (indirect effect)
NFKB1/RELA -+- NFKBIB/NFKBIA/NFKBIE
CD274 -> PDCD1
PDCD1 --- PTPN6/PTPN11
PTPN6/PTPN11 => BATF3/BATF2/BATF (indirect effect)
PTPN6/PTPN11 -| CSNK2A1/CSNK2A2/CSNK2B (indirect effect)
PTPN6/PTPN11 -| PRKCQ
PTPN6/PTPN11 -| PIK3CD group; ZAP70; MAPK1/MAPK3 (dephosphorylation)
CSNK2A1/CSNK2A2/CSNK2B -| PTEN/129463013 [PTEN]
PTEN/129463013 [PTEN] -| Phosphatidylinositol-3,4,5-trisphosphate (dephosphorylation)
ZAP70 -> LAT (phosphorylation)
LAT --- PLCG1
PLCG1 -> D-myo-Inositol 1,4,5-trisphosphate; Diacylglycerol
Diacylglycerol -> RASGRP1
RASGRP1 -> HRAS/KRAS/NRAS
MAPK1/MAPK3 -> FOS/JUN (phosphorylation)
AKT3/AKT2/AKT1 -> JUN
JUN -> FOS/JUN
PRKCQ -> NFKB1/RELA
CD4 --- LCK
LCK -> ZAP70 (phosphorylation)
the complex of 129485459 [TRBV]/129485462 [TRBV] + 129490631 [TRAV] + CD247 -> PIK3CD group (indirect effect)
the complex of 129485459 [TRBV]/129485462 [TRBV] + 129490631 [TRAV] + CD247 -> MAP3K3
MAP3K3 -> MAP2K3; MAP2K6 (phosphorylation)
MAP2K6 -> MAPK12 group (MAPK12, MAPK11, MAPK13, MAPK14) (phosphorylation)
MAP2K3 -> MAPK12 group (phosphorylation)
Calcium cation -> PPP3CB group (PPP3CB, PPP3CC, PPP3CA, PPP3R1, PPP3R2); RASGRP1
PPP3CB group -> NFATC2/NFATC1/NFATC3 (dephosphorylation)
CD28 -> PIK3CD group; PRKCQ

[Genes]
PIK3CD (129472333): (RefSeq) phosphatidylinositol 4,5-bisphosphate 3-kinase catalytic subunit delta isoform isoform X3 [K00922; EC 2.7.1.153]
PIK3CB (129491246): (RefSeq) phosphatidylinositol 4,5-bisphosphate 3-kinase catalytic subunit beta isoform isoform X1 [K00922; EC 2.7.1.153]
PIK3CA (134733102): (RefSeq) phosphatidylinositol 4,5-bisphosphate 3-kinase catalytic subunit alpha isoform isoform X1 [K00922; EC 2.7.1.153]
129463013: phosphatidylinositol-3,4,5-trisphosphate 3-phosphatase and dual-specificity protein phosphatase PTEN [K01110; EC 3.1.3.16, 3.1.3.48, 3.1.3.67]
PTEN (129480485): phosphatidylinositol-3,4,5-trisphosphate 3-phosphatase and dual-specificity protein phosphatase PTEN [K01110; EC 3.1.3.16, 3.1.3.48, 3.1.3.67]
PLCG1 (129474522): (RefSeq) 1-phosphatidylinositol 4,5-bisphosphate phosphodiesterase gamma-1 isoform X3 [K01116; EC 3.1.4.11]
NFKB1 (129492054): nuclear factor NF-kappa-B p105 subunit [K02580]
NFKBIB (129466672): NF-kappa-B inhibitor beta [K02581]
PIK3R2 (129460949): (RefSeq) phosphatidylinositol 3-kinase regulatory subunit beta [K02649]
PIK3R1 (129467232): (RefSeq) phosphatidylinositol 3-kinase regulatory subunit alpha isoform X1 [K02649]
PIK3R3 (129469116): (RefSeq) phosphatidylinositol 3-kinase regulatory subunit gamma isoform X1 [K02649]
HRAS (129471483): (RefSeq) GTPase HRas isoform X2 [K02833]
CSNK2A1 (129474779): casein kinase II subunit alpha [K03097; EC 2.7.11.1]
CSNK2A2 (129492744): casein kinase II subunit alpha [K03097; EC 2.7.11.1]
CSNK2B (129473728): casein kinase II subunit beta [K03115]
TRAF6 (129484229): (RefSeq) TNF receptor-associated factor 6 isoform X1 [K03175; EC 2.3.2.27]
PPP3CB (129481018): serine/threonine-protein phosphatase 2B catalytic subunit [K04348; EC 3.1.3.16]
PPP3CC (129491385): serine/threonine-protein phosphatase 2B catalytic subunit [K04348; EC 3.1.3.16]
PPP3CA (129492063): serine/threonine-protein phosphatase 2B catalytic subunit [K04348; EC 3.1.3.16]
RASGRP1 (129482617): RAS guanyl-releasing protein 1 [K04350]
EGF (129480246): epidermal growth factor [K04357]
EGFR (129489915): epidermal growth factor receptor [K04361; EC 2.7.10.1]
RAF1 (129471104): RAF proto-oncogene serine/threonine-protein kinase [K04366; EC 2.7.11.1]
MAP2K1 (129482364): mitogen-activated protein kinase kinase 1 [K04368; EC 2.7.12.2]
MAP2K2 (129466637): mitogen-activated protein kinase kinase 2 [K04369; EC 2.7.12.2]
MAPK1 (129467682): mitogen-activated protein kinase 1/3 [K04371; EC 2.7.11.24]
MAPK3 (129492526): mitogen-activated protein kinase 1/3 [K04371; EC 2.7.11.24]
FOS (129487641): (RefSeq) protein C-Fos isoform X1 [K04379]
MAP3K3 (129470636): mitogen-activated protein kinase kinase kinase 3 [K04421; EC 2.7.11.25]
MAP2K3 (129461583): mitogen-activated protein kinase kinase 3 [K04432; EC 2.7.12.2]
MAP2K6 (129461683): mitogen-activated protein kinase kinase 6 [K04433; EC 2.7.12.2]
MAPK12 (129468569): p38 MAP kinase [K04441; EC 2.7.11.24]
MAPK11 (129468570): p38 MAP kinase [K04441; EC 2.7.11.24]
MAPK13 (129473645): p38 MAP kinase [K04441; EC 2.7.11.24]
MAPK14 (129473646): p38 MAP kinase [K04441; EC 2.7.11.24]
NFATC1 (129491438): nuclear factor of activated T-cells, cytoplasmic 1 [K04446]
JAK2 (129490428): Janus kinase 2 [K04447; EC 2.7.10.2]
JUN (129458421): transcription factor AP-1 [K04448]
AKT3 (129458783): RAC serine/threonine-protein kinase [K04456; EC 2.7.11.1]
AKT2 (129466472): RAC serine/threonine-protein kinase [K04456; EC 2.7.11.1]
AKT1 (129487386): RAC serine/threonine-protein kinase [K04456; EC 2.7.11.1]
CHUK (129467595): inhibitor of nuclear factor kappa-B kinase subunit alpha [K04467; EC 2.7.11.10]
IFNG (129459762): interferon gamma [K04687]
RPS6KB1 (129469761): ribosomal protein S6 kinase beta [K04688; EC 2.7.11.1]
RPS6KB2 (129478361): ribosomal protein S6 kinase beta [K04688; EC 2.7.11.1]
STAT3 (129469416): signal transducer and activator of transcription 3 [K04692]
MYD88 (129484663): myeloid differentiation primary response protein MyD88 [K04729]
NFKBIA (129489215): (RefSeq) NF-kappa-B inhibitor alpha [K04734]
RELA (129469920): transcription factor p65 [K04735]
ALK (129468633): anaplastic lymphoma kinase [K05119; EC 2.7.10.1]
IFNGR1 (129474134): interferon gamma receptor 1 [K05132]
IFNGR2 (129482941): interferon gamma receptor 2 [K05133]
TIRAP (129479854): toll-interleukin 1 receptor (TIR) domain-containing adaptor protein [K05403]
TICAM2 (129493020): TRIF-related adaptor molecule [K05409]
PTPN6 (129483454): tyrosine-protein phosphatase non-receptor type 6 [K05697; EC 3.1.3.48]
129458821: toll-like receptor adapter molecule 1 [K05842]
TICAM1 (129467053): toll-like receptor adapter molecule 1 [K05842]
LCK (129469198): lymphocyte cell-specific protein tyrosine kinase [K05856; EC 2.7.10.2]
NFKBIE (129472984): NF-kappa-B inhibitor epsilon [K05872]
PPP3R1 (129462639): serine/threonine-protein phosphatase 2B regulatory subunit [K06268]
PPP3R2 (129479089): serine/threonine-protein phosphatase 2B regulatory subunit [K06268]
CD3D (129479736): T-cell surface glycoprotein CD3 delta chain [K06450]
CD3E (129479735): T-cell surface glycoprotein CD3 epsilon chain [K06451]
CD3G (129479734): T-cell surface glycoprotein CD3 gamma chain [K06452]
CD247 (134734005): CD3Z antigen, zeta polypeptide [K06453]
CD4 (129481919): T-cell surface glycoprotein CD4 [K06454]
CD28 (129488316): CD28 antigen [K06470]
PDCD1 (129488693): programmed cell death protein 1 [K06744]
CD274 (129490419): programmed cell death 1 ligand 1 [K06745]
MTOR (129472588): (RefSeq) serine\/threonine-protein kinase mTOR isoform X1 [K07203; EC 2.7.11.1]
IKBKB (129491548): inhibitor of nuclear factor kappa-B kinase subunit beta [K07209; EC 2.7.11.10]
IKBKG (129476172): inhibitor of nuclear factor kappa-B kinase subunit gamma [K07210]
PTPN11 (129460033): tyrosine-protein phosphatase non-receptor type 11 [K07293; EC 3.1.3.48]
ZAP70 (129462137): tyrosine-protein kinase ZAP-70 [K07360; EC 2.7.10.2]
LAT (129493139): linker for activation of T cells family member 1 [K07362]
KRAS (129483245): (RefSeq) GTPase KRas [K07827]
NRAS (134734188): (RefSeq) GTPase NRas [K07828]
HIF1A (129487795): hypoxia-inducible factor 1 alpha [K08268]
BATF3 (129458018): ATF-like basic leucine zipper transcriptional factor [K09034]
BATF2 (129466173): ATF-like basic leucine zipper transcriptional factor [K09034]
BATF (129487638): ATF-like basic leucine zipper transcriptional factor [K09034]
TLR2 (129481156): (RefSeq) toll-like receptor 2 [K10159]
TLR4 (129478959): (RefSeq) toll-like receptor 4 isoform X1 [K10160]
TLR9 (129480702): toll-like receptor 9 [K10161]
129490631: T cell receptor alpha chain V region [K10784]
129485459: T-cell receptor beta chain V region [K10785]
129485462: T-cell receptor beta chain V region [K10785]
JAK1 (129458731): Janus kinase 1 [K11217; EC 2.7.10.2]
STAT1 (129488190): signal transducer and activator of transcription 1 [K11220]
NFATC2 (129474820): nuclear factor of activated T-cells, cytoplasmic 2 [K17332]
NFATC3 (129493265): nuclear factor of activated T-cells, cytoplasmic 3 [K17333]
PRKCQ (129491853): novel protein kinase C theta type [K18052; EC 2.7.11.13]

Name of this pathway: PD-L1 expression and PD-1 checkpoint pathway in cancer - Symphalangus syndactylus (siamang)
KEGG pathway ssyn05235
Class: Human Diseases > Cancer: overview
